Glycolysis in Azonexus hydrophilus

Class: Carbohydrate degradation. Proteins placed by automatic annotation (unreviewed entries).

Sub-pathway: D-glyceraldehyde 3-phosphate and glycerone phosphate from D-glucose
Step 2 of 4: glucose-6-phosphate isomerase (EC 5.3.1.9). Genes: pgi (BJN45_11595, A0A1R1I2E3)
  alpha-D-glucose 6-phosphate = beta-D-fructose 6-phosphate [RHEA:11816]
Step 3 of 4: diphosphate--fructose-6-phosphate 1-phosphotransferase (EC 2.7.1.90). Genes: pfp (BJN45_15260, A0A1R1HZR0)
  beta-D-fructose 6-phosphate + diphosphate = beta-D-fructose 1,6-bisphosphate + phosphate + H(+) [RHEA:13613]
Step 4 of 4: fructose-bisphosphate aldolase (EC 4.1.2.13). Genes: BJN45_08735 (A0A1R1I453), BJN45_08720 (A0A1R1I487)
  beta-D-fructose 1,6-bisphosphate = D-glyceraldehyde 3-phosphate + dihydroxyacetone phosphate [RHEA:14729]

Sub-pathway: D-glyceraldehyde 3-phosphate from glycerone phosphate
Step 1 of 1: triose-phosphate isomerase (EC 5.3.1.1). Genes: tpiA (BJN45_10195, A0A1R1I4W5)
  D-glyceraldehyde 3-phosphate = dihydroxyacetone phosphate [RHEA:18585]

Sub-pathway: pyruvate from D-glyceraldehyde 3-phosphate
Step 2 of 5: phosphoglycerate kinase (EC 2.7.2.3). Genes: pgk (BJN45_08750, A0A1R1I458)
  (2R)-3-phosphoglycerate + ATP = (2R)-3-phospho-glyceroyl phosphate + ADP [RHEA:14801]
Step 3 of 5: phosphoglycerate mutase (2,3-diphosphoglycerate-dependent) (EC 5.4.2.11); phosphoglycerate mutase (2,3-diphosphoglycerate-independent) (EC 5.4.2.12). Genes: BJN45_01865 (A0A1R1IC87)
  (2R)-2-phosphoglycerate = (2R)-3-phosphoglycerate [RHEA:15901]
Step 4 of 5: phosphopyruvate hydratase (EC 4.2.1.11). Genes: eno (BJN45_06890, A0A1R1I8I2)
  (2R)-2-phosphoglycerate = phosphoenolpyruvate + H2O [RHEA:10164]
Step 5 of 5: pyruvate kinase (EC 2.7.1.40). Genes: BJN45_08740 (A0A1R1I4H1)
  pyruvate + ATP = phosphoenolpyruvate + ADP + H(+) [RHEA:18157]
